Organism: Pararhodobacter oceanensis. Proteins placed by automatic annotation (unreviewed entries).

Sub-pathway: UDP-alpha-D-glucuronate from UDP-alpha-D-glucose
Step 1 of 1: UDP-glucose 6-dehydrogenase (EC 1.1.1.22). Genes: DDE20_05450 (A0A2T8HW49)
  UDP-alpha-D-glucose + 2 NAD(+) + H2O = UDP-alpha-D-glucuronate + 2 NADH + 3 H(+) [RHEA:23596]

Pathway: UDP-alpha-D-glucuronate biosynthesis (nucleotide-sugar biosynthesis) in Pararhodobacter oceanensis.
